Pathway: Histidine metabolism - Comamonas testosteroni TK102
KEGG pathway ctes00340
Organism: Comamonas testosteroni TK102 (Prokaryotes > Bacteria > Betaproteobacteria > Comamonas)
Genes are placed on KEGG's reference pathway by orthology. The organism may not use every step.
Only part of this genome's gene assignments is listed here.
Class: Metabolism > Amino acid metabolism

Histidine biosynthesis, PRPP => histidine (module M00026, complete in this genome)
(1) 5-Phospho-alpha-D-ribose 1-diphosphate <=> 1-(5-Phospho-D-ribosyl)-ATP. 1-(5-Phospho-D-ribosyl)-ATP + Diphosphate <=> ATP + 5-Phospho-alpha-D-ribose 1-diphosphate (R01071, EC 2.4.2.17). Catalysed by ATP phosphoribosyltransferase: hisG (O987_03845); ATP phosphoribosyltransferase regulatory subunit: hisZ (O987_19470).
(2) 1-(5-Phospho-D-ribosyl)-ATP => Phosphoribosyl-AMP. 1-(5-Phospho-D-ribosyl)-ATP + H2O <=> Phosphoribosyl-AMP + Diphosphate (R04035, EC 3.6.1.31). Catalysed by phosphoribosyl-ATP pyrophosphohydrolase: O987_03955.
(3) Phosphoribosyl-AMP => 5-(5-Phospho-D-ribosylaminoformimino)-1-(5-phosphoribosyl)-imidazole-4-carboxamide. Phosphoribosyl-AMP + H2O <=> 5-(5-Phospho-D-ribosylaminoformimino)-1-(5-phosphoribosyl)-imidazole-4-carboxamide (R04037, EC 3.5.4.19). Catalysed by phosphoribosyl-AMP cyclohydrolase: hisI (O987_03950).
(4) 5-(5-Phospho-D-ribosylaminoformimino)-1-(5-phosphoribosyl)-imidazole-4-carboxamide <=> N-(5'-Phospho-D-1'-ribulosylformimino)-5-amino-1-(5''-phospho-D-ribosyl)-4-imidazolecarboxamide (R04640, EC 5.3.1.16). Catalysed by phosphoribosylformimino-5-aminoimidazole carboxamide ribotide isomerase: O987_03900.
(5) N-(5'-Phospho-D-1'-ribulosylformimino)-5-amino-1-(5''-phospho-D-ribosyl)-4-imidazolecarboxamide => D-erythro-1-(Imidazol-4-yl)glycerol 3-phosphate. N-(5'-Phospho-D-1'-ribulosylformimino)-5-amino-1-(5''-phospho-D-ribosyl)-4-imidazolecarboxamide + L-Glutamine <=> D-erythro-1-(Imidazol-4-yl)glycerol 3-phosphate + 1-(5'-Phosphoribosyl)-5-amino-4-imidazolecarboxamide + L-Glutamate (R04558, EC 4.3.2.10). Catalysed by imidazole glycerol-phosphate synthase subunit HisF: O987_03945; imidazole glycerol-phosphate synthase subunit HisH: hisH (O987_03895).
(6) D-erythro-1-(Imidazol-4-yl)glycerol 3-phosphate => 3-(Imidazol-4-yl)-2-oxopropyl phosphate. D-erythro-1-(Imidazol-4-yl)glycerol 3-phosphate <=> 3-(Imidazol-4-yl)-2-oxopropyl phosphate + H2O (R03457, EC 4.2.1.19). Catalysed by imidazoleglycerol-phosphate dehydratase: hisB (O987_03890).
(7) 3-(Imidazol-4-yl)-2-oxopropyl phosphate <=> L-Histidinol phosphate. L-Histidinol phosphate + 2-Oxoglutarate <=> 3-(Imidazol-4-yl)-2-oxopropyl phosphate + L-Glutamate (R03243, EC 2.6.1.9). Catalysed by histidinol-phosphate aminotransferase: O987_00835, O987_03885, O987_11530.
(8) L-Histidinol phosphate => L-Histidinol. Reaction R03013.
(9) L-Histidinol => L-Histidinal. L-Histidinol + NAD+ <=> L-Histidinal + NADH + H+ (R03012, EC 1.1.1.23). Catalysed by histidinol dehydrogenase: O987_03850.
(10) L-Histidinal => L-Histidine. L-Histidinal + H2O + NAD+ <=> L-Histidine + NADH + H+ (R01163, EC 1.1.1.23). Catalysed by histidinol dehydrogenase: O987_03850.

Histidine degradation, histidine => N-formiminoglutamate => glutamate (module M00045, complete in this genome)
(1) L-Histidine => Urocanate. L-Histidine <=> Urocanate + Ammonia (R01168, EC 4.3.1.3). Catalysed by histidine ammonia-lyase: O987_00800.
(2) Urocanate => 4-Imidazolone-5-propanoate. 4-Imidazolone-5-propanoate <=> Urocanate + H2O (R02914, EC 4.2.1.49). Catalysed by urocanate hydratase: O987_00815.
(3) 4-Imidazolone-5-propanoate => N-Formimino-L-glutamate. 4-Imidazolone-5-propanoate + H2O <=> N-Formimino-L-glutamate (R02288, EC 3.5.2.7). Catalysed by imidazolonepropionase: O987_00825.
(4) N-Formimino-L-glutamate => N-Formyl-L-glutamate. N-Formimino-L-glutamate + H2O <=> N-Formyl-L-glutamate + Ammonia (R02286, EC 3.5.3.13). Catalysed by formimidoylglutamate deiminase: O987_00840.
(5) N-Formyl-L-glutamate => L-Glutamate. N-Formyl-L-glutamate + H2O <=> Formate + L-Glutamate (R00525, EC 3.5.1.68). Catalysed by N-formylglutamate deformylase: O987_00845.

Further reactions
- L-Glutamate + L-Cysteine => gamma-L-Glutamyl-L-cysteine. ATP + L-Glutamate + L-Cysteine <=> ADP + Orthophosphate + gamma-L-Glutamyl-L-cysteine (R00894, EC 6.3.2.2). Catalysed by glutamate---cysteine ligase: O987_19735, O987_27130.
- L-Histidine => Hercynine. L-Histidine + 3 S-Adenosyl-L-methionine + H+ <=> Hercynine + 3 S-Adenosyl-L-homocysteine (R01169, EC 2.1.1.44). Catalysed by L-histidine Nalpha-methyltransferase: O987_10765.
- Imidazole-4-acetaldehyde => Imidazole-4-acetate. Imidazole-4-acetaldehyde + NAD+ + H2O <=> Imidazole-4-acetate + NADH + H+ (R04065, EC 1.2.1.3). Catalysed by aldehyde dehydrogenase (NAD+): O987_00965.
- N-Methylhistamine => Methylimidazole acetaldehyde. N-Methylhistamine + H2O + Oxygen <=> Methylimidazole acetaldehyde + Ammonia + Hydrogen peroxide (R04674, EC 1.4.3.4). Catalysed by monoamine oxidase: O987_25850.

Modules complete in this genome
- Histidine biosynthesis, PRPP => histidine (M00026)
- Histidine degradation, histidine => N-formiminoglutamate => glutamate (M00045)
